A KEGG organism pathway
Organism: Fusarium oxysporum (Eukaryotes > Fungi > Ascomycetes > Sordariomycetes)
Genes are placed on KEGG's reference pathway by orthology. The organism may not use every step.

Reactions
cis-4-Hydroxy-D-proline => 1-Pyrroline-4-hydroxy-2-carboxylate. cis-4-Hydroxy-D-proline + Oxygen <=> 1-Pyrroline-4-hydroxy-2-carboxylate + Hydrogen peroxide (R04221, EC 1.4.3.3). Catalysed by D-amino-acid oxidase: FOXG_04878, FOXG_08416, FOXG_10198, FOXG_10896, FOXG_10976, FOXG_12043, FOXG_13789, FOXG_15614, FOXG_16070, FOXG_16965.
D-Arginine => D-Ornithine. D-Arginine + H2O <=> D-Ornithine + Urea (R02458, EC 3.5.3.10). Catalysed by guanidinobutyrase / D-arginase: FOXG_03837, FOXG_04547, FOXG_09454.
D-Ornithine => 5-Amino-2-oxopentanoic acid. D-Ornithine + H2O + Oxygen <=> 5-Amino-2-oxopentanoic acid + Ammonia + Hydrogen peroxide (R02457, EC 1.4.3.3). Catalysed by D-amino-acid oxidase: FOXG_04878, FOXG_08416, FOXG_10198, FOXG_10896, FOXG_10976, FOXG_12043, FOXG_13789, FOXG_15614, FOXG_16070, FOXG_16965.
D-Arginine => 5-Guanidino-2-oxopentanoate. D-Arginine + H2O + Oxygen <=> 5-Guanidino-2-oxopentanoate + Ammonia + Hydrogen peroxide (R02923, EC 1.4.3.3). Catalysed by D-amino-acid oxidase: FOXG_04878, FOXG_08416, FOXG_10198, FOXG_10896, FOXG_10976, FOXG_12043, FOXG_13789, FOXG_15614, FOXG_16070, FOXG_16965.
D-Serine <=> Pyruvate. D-Serine <=> Pyruvate + Ammonia (R00221, EC 4.3.1.18). Catalysed by D-serine ammonia-lyase: FOXG_10900, FOXG_15739, FOXG_20295.
D-Proline => 1-Pyrroline-2-carboxylate. D-Proline + Oxygen <=> 1-Pyrroline-2-carboxylate + Hydrogen peroxide (R02894, EC 1.4.3.3). Catalysed by D-amino-acid oxidase: FOXG_04878, FOXG_08416, FOXG_10198, FOXG_10896, FOXG_10976, FOXG_12043, FOXG_13789, FOXG_15614, FOXG_16070, FOXG_16965.

This pathway is D-Amino acid metabolism - Fusarium oxysporum.
KEGG pathway fox00470
Class: Metabolism > Metabolism of other amino acids
